Cell cycle organisation > mitosis and meiosis > meiotic recombination > meiotic double strand break initiation
Zoysia japonica ssp. nagirizaki, MapMan bin assignment (PLAZA 5.0)

Identifier: 13.3.5.2
Parent bin: Cell cycle organisation > mitosis and meiosis > meiotic recombination
Child terms with annotated genes: Cell cycle organisation > mitosis and meiosis > meiotic recombination > meiotic double strand break initiation > meiotic topoisomerase-VI complex (4); Cell cycle organisation > mitosis and meiosis > meiotic recombination > meiotic double strand break initiation > accessory protein (PRD2/MEI4) (1); Cell cycle organisation > mitosis and meiosis > meiotic recombination > meiotic double strand break initiation > accessory protein (DFO) (1)

Cell cycle organisation > mitosis and meiosis > meiotic recombination > meiotic double strand break initiation > meiotic topoisomerase-VI complex (4):
- Zjn_sc00037.1.g04590.1.sm.mkhc
- Zjn_sc00068.1.g03780.1.sm.mkhc
- Zjn_sc00008.1.g01090.1.sm.mk
- Zjn_sc00050.1.g00670.1.sm.mkhc

Cell cycle organisation > mitosis and meiosis > meiotic recombination > meiotic double strand break initiation > accessory protein (PRD2/MEI4) (1):
- Zjn_sc00078.1.g03030.1.am.mk

Cell cycle organisation > mitosis and meiosis > meiotic recombination > meiotic double strand break initiation > accessory protein (DFO) (1):
- Zjn_sc00028.1.g04360.1.sm.mk
